Organism: Trochodendron aralioides
Source: MapMan bin assignment (PLAZA 5.0)

Genes assigned to this bin (2):
- TAR629G0946
- TAR383G0462

MapMan bin: Protein biosynthesis > organelle machinery > translation elongation > elongation factor (EF-Ts)
Identifier: 17.7.4.2
Parent bin: Protein biosynthesis > organelle machinery > translation elongation
